Organism: Trujillonella endophytica. Proteins placed by automatic annotation (unreviewed entries).

Member: thymidylate synthase (EC 2.1.1.45). Genes: thyA (SAMN05660991_03499, A0A1H8VGE9)
  dUMP + (6R)-5,10-methylene-5,6,7,8-tetrahydrofolate = 7,8-dihydrofolate + dTMP [RHEA:12104]

Pathway: dTTP biosynthesis (pyrimidine metabolism) in Trujillonella endophytica.
